One subsystem of EMBL GEMs Mycoplasma genitalium G37 G 37, a genome-scale metabolic model of Mycoplasma genitalium G37 G 37: 5 reactions.
The model file names no subsystems; reactions are grouped by the subsystem or pathway that their identifiers have in BiGG, VMH, KEGG or MetaCyc, so a group may be only a fragment of its pathway.

1. Fatty acid biosynthesis (n-C16:0)
   3 H+ + Malonyl-[acyl-carrier protein] + Myristoyl-ACP (n-C14:0ACP) + 2 NADPH → Acyl carrier protein + CO2 + H2O + 2 NADP+ + Palmitoyl-ACP (n-C16:0ACP)  (cytosol)

2. Fatty acid biosynthesis (n-C18:0)
   3 H+ + Malonyl-[acyl-carrier protein] + 2 NADPH + Palmitoyl-ACP (n-C16:0ACP) → Acyl carrier protein + CO2 + H2O + 2 NADP+ + Octadecanoyl-ACP (n-C18:0ACP)  (cytosol)

3. Fatty acid biosynthesis (n-C20:0)
   3 H+ + Malonyl-[acyl-carrier protein] + 2 NADPH + Octadecanoyl-ACP (n-C18:0ACP) → Acyl carrier protein + CO2 + H2O + 2 NADP+ + Eicosanoyl-ACP (n-C20:0)  (cytosol)

4. Fatty acid biosynthesis (n-C18:1)
   2 H+ + Malonyl-[acyl-carrier protein] + NADPH + Palmitoyl-ACP (n-C16:0ACP) → Acyl carrier protein + CO2 + H2O + NADP+ + Cis-octadec-11-enoyl-[acyl-carrier protein] (n-C18:1)  (cytosol)

5. Fatty acid biosynthesis (n-C16:1)
   2 H+ + Malonyl-[acyl-carrier protein] + Myristoyl-ACP (n-C14:0ACP) + NADPH → Acyl carrier protein + CO2 + H2O + Cis-hexadec-9-enoyl-[acyl-carrier protein] (n-C16:1) + NADP+  (cytosol)

Subsystem: Fatty acid synthesis